Vitamin B6 metabolism in Atopobiaceae sp1 (metagenomic species pangenome msp_1886)
Subsystem of Gut microbiome atlas model msp_1886, a genome-scale metabolic model of Atopobiaceae sp1 (metagenomic species pangenome msp_1886). It holds 5 reactions.
The model file names no subsystems; reactions are grouped by the subsystem or pathway that their identifiers have in BiGG, VMH, KEGG or MetaCyc, so a group may be only a fragment of its pathway.

1. ATP:pyridoxal 5'-phosphotransferase, EC 2.7.1.35
   ATP + Pyridoxal -> ADP + Pyridoxal phosphate  (cytosol)

2. Pyridoxine:NADP+ 4-oxidoreductase, EC 1.1.1.65
   NADPH + H+ + Pyridoxal -> NADP + Pyridoxol  (cytosol)

3. ATP:pyridoxal 5'-phosphotransferase, EC 2.7.1.35
   ATP + Pyridoxol -> ADP + Pyridoxine phosphate  (cytosol)

4. ATP:pyridoxal 5'-phosphotransferase, EC 2.7.1.35
   ATP + PM -> ADP + Pyridoxamine phosphate  (cytosol)

5. O-Phospho-4-hydroxy-L-threonine phospho-lyase (adding water), EC 4.2.3.1
   H2O + 4-(Phosphonooxy)-threonine -> Phosphate + H+ + 4-Hydroxy-L-threonine  (cytosol)